Organism: Trifolium pratense
Source: RedcloverCyc enzyme list, placed on PMN pathways by enzyme name (computationally predicted pathway/genome database)

Steps:
1. chorismate => prephenate (EC 5.4.99.5)
   enzyme: chorismate mutase, encoded by TP57577_TGAC_V2_GENE26176, TP57577_TGAC_V2_GENE1851, TP57577_TGAC_V2_GENE38891, TP57577_TGAC_V2_GENE22410
2. prephenate + L-glutamate <=> L-arogenate + 2-oxoglutarate (EC 2.6.1.79)
   no enzyme is linked to this step in the database
3. H+ + L-arogenate => CO2 + H2O + L-phenylalanine (EC 4.2.1.91)
   enzyme: arogenate dehydratase, encoded by TP57577_TGAC_V2_GENE4227, TP57577_TGAC_V2_GENE15598, TP57577_TGAC_V2_GENE36998, TP57577_TGAC_V2_GENE32395, TP57577_TGAC_V2_GENE29305

Genes (9): TP57577_TGAC_V2_GENE26176, TP57577_TGAC_V2_GENE1851, TP57577_TGAC_V2_GENE38891, TP57577_TGAC_V2_GENE22410, TP57577_TGAC_V2_GENE4227, TP57577_TGAC_V2_GENE15598, TP57577_TGAC_V2_GENE36998, TP57577_TGAC_V2_GENE32395, TP57577_TGAC_V2_GENE29305

Pathway name: L-phenylalanine biosynthesis II

Identifier: PWY-3462
Pathway class: L-phenylalanine Biosynthesis
Part of: superpathway of L-phenylalanine and L-tyrosine biosynthesis
Evidence in the reference record: computational

Summary (from the reference record of this pathway):
The three aromatic amino acids, tryptophan, tyrosine, and phenylalanine, derived from the common precursor chorismate, are not only constituents of proteins but also precursors of many secondary metabolites found in plants. There are two possible routes to synthesize phenylalanine from the intermediate prephenate: via arogenate by the activity of prephenate aminotransferase or via phenylpyruvate by the activity of prephenate dehydratase. The phenylpyruvate route has been confirmed in many microorganisms including E.coli and yeast. However, compiling evidence suggests that many plants employ the arogenate route. There is so far no evidence for the phenylpyruvate route in plants. Prephenate dehydratase has never been detected in any plants. Yet, the two alternative routes have been reported co-exist in many microorganisms. Arogenate is the branch-point and the immediate precursor for the synthesis of both tyrosine and phenylalanine. Arogenate dehydratase is the key enzyme channeling arogenate towards phenylalanine synthesis. Its activity is strongly feedback inhibited by phenylalanine.
